Ubiquinone and other terpenoid-quinone biosynthesis in Desulfobulbus oralis
Subsystem of 1986146.3 (emmamglass/ProbioticsAndWomensHealth), a genome-scale metabolic model of Desulfobulbus oralis. It holds 22 reactions and 25 genes.
The model file names no subsystems; reactions are grouped by the subsystem or pathway that their identifiers have in BiGG, VMH, KEGG or MetaCyc, so a group may be only a fragment of its pathway.
The model names genes by KEGG entries, such as obt:OPIT5_19020. These are probably homologs, not this organism's own genes.

reaction | equation | compartment | EC | gene rule | PMID
rxn19940_c: Menf | Chorismate <-> Isochorismate | cytosol | 5.4.4.2, 5.4.99.6 | obt:OPIT5_19020 | -
rxn37937_c: Tyrosine Transaminase | L-Tyrosine + 2-Oxoglutarate <-> p-hydroxyphenylpyruvate + L-Glutamate | cytosol | 2.6.1.1, 2.6.1.5, 2.6.1.57 | deo:CAY53_04090 or deo:CAY53_09345 or deo:CAY53_07740 | -
rxn15783_c: R08774 | 2-Polyprenyl-6-methoxy-1,4-benzoquinone + S-Adenosyl-L-methionine <-> 2-Polyprenyl-3-methyl-6-methoxy-1,4-benzoquinone + S-Adenosyl-homocysteine + H+ | cytosol | 2.1.1.201 | lpg:BB562_15570 or anm:GFC28_1688 or deo:CAY53_06275 or gem:GM21_3234 | -
rxn06831_c: S-Adenosyl-L-Methione:Demethylmenaquinone Methyltransferase | 2dmmq7 + S-Adenosyl-L-methionine <-> mql7 + S-Adenosyl-homocysteine + H+ | cytosol | 2.1.1.163 | lpg:BB562_15570 or anm:GFC28_1688 or deo:CAY53_06275 or gem:GM21_3234 | -
rxn16584_c: S-adenosyl-L-methione:demethylmenaquinol methyltransferase | Demethylmenaquinol + S-Adenosyl-L-methionine <-> Menaquinol + S-Adenosyl-homocysteine + H+ | cytosol | 2.1.1.163 | lpg:BB562_15570 or anm:GFC28_1688 or deo:CAY53_06275 or gem:GM21_3234 | -
rxn32357_c: R05614 | 2-Octaprenyl-3-methyl-5-hydroxy-6-methoxy-1,4-benzoquinone + S-Adenosyl-L-methionine <-> Ubiquinone-8 + S-Adenosyl-homocysteine + 3 H+ | cytosol | 2.1.1.64 | ido:I598_3100 | -
rxn03395_c: S-Adenosyl-L-Methionine:3-(All-Trans-Octaprenyl)Benzene-1,2-Diol 2-O-Methyltransferase | 2-Octaprenyl-6-hydroxyphenol + S-Adenosyl-L-methionine <-> 2-Octaprenyl-6-methoxyphenol + S-Adenosyl-homocysteine + H+ | cytosol | 2.1.1.222 | ido:I598_3100 | -
rxn33220_c: S-Adenosyl-L-Methionine:3-Polyprenylcatechol 1-O-Methyltransferase; | 3-Polyprenylcatechol + S-Adenosyl-L-methionine <-> 2-Polyprenyl-6-methoxyphenol + S-Adenosyl-homocysteine + H+ | cytosol | 2.1.1.-, 2.1.1.222 | ido:I598_3100 | -
rxn15785_c: R08781 | 2-Polyprenyl-3-methyl-5-hydroxy-6-methoxy-1,4-benzoquinone + S-Adenosyl-L-methionine <-> Q + S-Adenosyl-homocysteine | cytosol | 2.1.1.114, 2.1.1.64 | ido:I598_3100 | -
rxn11156_c: Nadh:Menaquinone Oxidoreductase | NADH + H+ + mql7 <-> NAD + Menaquinol | cytosol | 1.6.5.2 | tmo:TMO_c0545 or cvi:CV_0290 or aea:C2U39_04345 | -
rxn03397_c | 2-Octaprenyl-6-methoxy-1,4-benzoquinone + S-Adenosyl-L-methionine -> 2-Octaprenyl-3-methyl-6-methoxy-1,4-benzoquinone + S-Adenosyl-homocysteine + H+ | cytosol | 2.1.1.201 | lpg:BB562_15570 or anm:GFC28_1688 or deo:CAY53_06275 or gem:GM21_3234 | -
rxn23797_c: R07501 | 2-Methyl-6-phytylquinol + S-Adenosyl-L-methionine -> 2,3-Dimethyl-5-phytylquinol + S-Adenosyl-homocysteine + H+ | cytosol | 2.1.1.-, 2.1.1.295 | dsa:Desal_0296 or scar:DWB96_02690 | -
rxn04673_c: rxn04673 | 1-4-Dihydroxy-2-naphthoate + Phytyl diphosphate -> Demethylphylloquinone + CO2 + PPi + 2 H+ | cytosol | 2.5.1.- | deo:CAY53_06910 | -
rxn04674_c: rxn04674 | Demethylphylloquinone + S-Adenosyl-L-methionine -> Vitamin K1 + S-Adenosyl-homocysteine + H+ | cytosol | 2.1.1.163 | lpg:BB562_15570 or anm:GFC28_1688 or deo:CAY53_06275 or gem:GM21_3234 | -
rxn00965_c: 4-Hydroxybenzoyl-CoA hydrolase | 4-Hydroxybenzoyl-CoA + H2O -> CoA + H+ + 4-Hydroxybenzoate | cytosol | 3.1.2.23 | emo:DM558_14475 or ppv:NJ69_12425 | -
rxn03893_c: All-Trans-Octaprenyl-Diphosphate:4-Hydroxybenzoate 3-Octaprenyltransferase | 4-Hydroxybenzoate + Farnesylfarnesylgeraniol -> 3-Octaprenyl-4-hydroxybenzoate + PPi + H+ | cytosol | 2.5.1.-, 2.5.1.39 | cthe:Chro_1665 or deo:CAY53_06280 | -
rxn11643_c: Polyisopentenylpyrolinate:4-hydroxybenzoate nonaprenyltransferase | Polyprenyl diphosphate + 4-Hydroxybenzoate <-> 4-Hydroxy-3-polyprenylbenzoate + PPi + H+ | cytosol | 2.5.1.-, 2.5.1.39 | cthe:Chro_1665 or deo:CAY53_06280 | -
rxn33766_c: 4-hydroxy-3-polyprenylbenzoate carboxy-lyase | 2-Polyprenylphenol + CO2 <-> H+ + 4-Hydroxy-3-polyprenylbenzoate | cytosol | 4.1.1.- | deo:CAY53_10485 | -
rxn14263_c: futalosine ribohydrolase | Futalosine + H2O <-> Dehypoxanthine futalosine + HYXN | cytosol | 3.2.2.26 | deo:CAY53_08025 | -
rxn15754_c: R08588 | Dehypoxanthine futalosine -> Cyclic de-hypoxanthine futalosine + 2 H+ | cytosol | 1.21.-.- | deo:CAY53_06260 or llu:AKJ09_06556 or tjr:TherJR_1770 | -
rxn23800_c: RXN-2562 | delta-Tocopherol + S-Adenosyl-L-methionine -> beta-Tocopherol + S-Adenosyl-homocysteine + H+ | cytosol | 2.1.1.95 | moc:BB934_00915 | -
rxn27334_c: S-adenosyl-L-methionine:gamma-tocopherol 5-O-methyltransferase | gamma-Tocopherol + S-Adenosyl-L-methionine -> Vitamin E + S-Adenosyl-homocysteine + H+ | cytosol | 2.1.1.95 | moc:BB934_00915 | -